Organism: Enhydra lutris kenyoni. Proteins placed by automatic annotation (unreviewed entries).

Member: phosphatidylinositol-4,5-bisphosphate 3-kinase (EC 2.7.1.153); phosphatidylinositol 3-kinase (EC 2.7.1.137). Genes: LOC111154641 (A0A2Y9K9I1)
  a 1,2-diacyl-sn-glycero-3-phospho-(1D-myo-inositol-4,5-bisphosphate) + ATP = a 1,2-diacyl-sn-glycero-3-phospho-(1D-myo-inositol-3,4,5-trisphosphate) + ADP + H(+) [RHEA:21292]
  a 1,2-diacyl-sn-glycero-3-phospho-(1D-myo-inositol) + ATP = a 1,2-diacyl-sn-glycero-3-phospho-(1D-myo-inositol-3-phosphate) + ADP + H(+) [RHEA:12709]
  1-octadecanoyl-2-(5Z,8Z,11Z,14Z)-eicosatetraenoyl-sn-glycero-3-phospho-1D-myo-inositol 4,5-bisphosphate + ATP = 1-octadecanoyl-2-(5Z,8Z,11Z,14Z-eicosatetraenoyl)-sn-glycero-3-phospho-(1D-myo-inositol 3,4,5-triphosphate) + ADP + H(+) [RHEA:43396]
Member: phosphatidylinositol-4,5-bisphosphate 3-kinase (EC 2.7.1.153); non-specific serine/threonine protein kinase (EC 2.7.11.1); phosphatidylinositol 3-kinase (EC 2.7.1.137); phosphatidylinositol-4-phosphate 3-kinase (EC 2.7.1.154). Genes: LOC111155215 (A0A2Y9KD26)
  a 1,2-diacyl-sn-glycero-3-phospho-(1D-myo-inositol-4,5-bisphosphate) + ATP = a 1,2-diacyl-sn-glycero-3-phospho-(1D-myo-inositol-3,4,5-trisphosphate) + ADP + H(+) [RHEA:21292]
  L-seryl-[protein] + ATP = O-phospho-L-seryl-[protein] + ADP + H(+) [RHEA:17989]
  a 1,2-diacyl-sn-glycero-3-phospho-(1D-myo-inositol) + ATP = a 1,2-diacyl-sn-glycero-3-phospho-(1D-myo-inositol-3-phosphate) + ADP + H(+) [RHEA:12709]
  a 1,2-diacyl-sn-glycero-3-phospho-(1D-myo-inositol 4-phosphate) + ATP = a 1,2-diacyl-sn-glycero-3-phospho-(1D-myo-inositol-3,4-bisphosphate) + ADP + H(+) [RHEA:18373]
Member: phosphatidylinositol-4,5-bisphosphate 3-kinase (EC 2.7.1.153); non-specific serine/threonine protein kinase (EC 2.7.11.1); phosphatidylinositol 3-kinase (EC 2.7.1.137). Genes: LOC111147545 (A0A2Y9JE77)
  a 1,2-diacyl-sn-glycero-3-phospho-(1D-myo-inositol-4,5-bisphosphate) + ATP = a 1,2-diacyl-sn-glycero-3-phospho-(1D-myo-inositol-3,4,5-trisphosphate) + ADP + H(+) [RHEA:21292]
  L-seryl-[protein] + ATP = O-phospho-L-seryl-[protein] + ADP + H(+) [RHEA:17989]
  a 1,2-diacyl-sn-glycero-3-phospho-(1D-myo-inositol) + ATP = a 1,2-diacyl-sn-glycero-3-phospho-(1D-myo-inositol-3-phosphate) + ADP + H(+) [RHEA:12709]
  1-octadecanoyl-2-(5Z,8Z,11Z,14Z)-eicosatetraenoyl-sn-glycero-3-phospho-1D-myo-inositol 4,5-bisphosphate + ATP = 1-octadecanoyl-2-(5Z,8Z,11Z,14Z-eicosatetraenoyl)-sn-glycero-3-phospho-(1D-myo-inositol 3,4,5-triphosphate) + ADP + H(+) [RHEA:43396]
  1,2-dioctanoyl-sn-glycero-3-phospho-(1D-myo-inositol-4,5-bisphosphate) + ATP = 1,2-dioctanoyl-sn-glycero-3-phospho-(1D-myo-inositol-3,4,5-trisphosphate) + ADP + H(+) [RHEA:55632]
Member: phosphatidylinositol-4,5-bisphosphate 3-kinase (EC 2.7.1.153); non-specific serine/threonine protein kinase (EC 2.7.11.1). Genes: LOC111155003 (A0A2Y9KC41)
  a 1,2-diacyl-sn-glycero-3-phospho-(1D-myo-inositol-4,5-bisphosphate) + ATP = a 1,2-diacyl-sn-glycero-3-phospho-(1D-myo-inositol-3,4,5-trisphosphate) + ADP + H(+) [RHEA:21292]
  L-seryl-[protein] + ATP = O-phospho-L-seryl-[protein] + ADP + H(+) [RHEA:17989]
  1-octadecanoyl-2-(5Z,8Z,11Z,14Z)-eicosatetraenoyl-sn-glycero-3-phospho-1D-myo-inositol 4,5-bisphosphate + ATP = 1-octadecanoyl-2-(5Z,8Z,11Z,14Z-eicosatetraenoyl)-sn-glycero-3-phospho-(1D-myo-inositol 3,4,5-triphosphate) + ADP + H(+) [RHEA:43396]
Member: phosphatidylinositol-4,5-bisphosphate 3-kinase (EC 2.7.1.153); phosphatidylinositol 3-kinase (EC 2.7.1.137). Genes: LOC111154641 (A0A2Y9KF36)
  a 1,2-diacyl-sn-glycero-3-phospho-(1D-myo-inositol-4,5-bisphosphate) + ATP = a 1,2-diacyl-sn-glycero-3-phospho-(1D-myo-inositol-3,4,5-trisphosphate) + ADP + H(+) [RHEA:21292]
  1-octadecanoyl-2-(5Z,8Z,11Z,14Z)-eicosatetraenoyl-sn-glycero-3-phospho-1D-myo-inositol 4,5-bisphosphate + ATP = 1-octadecanoyl-2-(5Z,8Z,11Z,14Z-eicosatetraenoyl)-sn-glycero-3-phospho-(1D-myo-inositol 3,4,5-triphosphate) + ADP + H(+) [RHEA:43396]
  a 1,2-diacyl-sn-glycero-3-phospho-(1D-myo-inositol) + ATP = a 1,2-diacyl-sn-glycero-3-phospho-(1D-myo-inositol-3-phosphate) + ADP + H(+) [RHEA:12709]

Pathway: phosphatidylinositol phosphate biosynthesis (phospholipid metabolism) in Enhydra lutris kenyoni.
